EMBL GEMs Intestinibacillus massiliensis type strain Marseille P3216: Alanine and Aspartate Metabolism
Organism: Intestinibacillus massiliensis type strain Marseille P3216
6 reactions and 9 genes.
The model file names no subsystems; reactions are grouped by the subsystem or pathway that their identifiers have in BiGG, VMH, KEGG or MetaCyc, so a group may be only a fragment of its pathway.

reaction | equation | compartment | EC | gene rule | PMID
Alanine racemase | L-Alanine ⇌ D-Alanine | cytosol | 5.1.1.1 | WP_087064335.1 or WP_087064730.1 | -
L-alanine transaminase | 2-Oxoglutarate + L-Alanine ⇌ L-Glutamate + Pyruvate | cytosol | 2.6.1.2 | WP_087065807.1 or WP_087066153.1 | -
Aspartate transaminase | 2-Oxoglutarate + L-Aspartate ⇌ L-Glutamate + Oxaloacetate | cytosol | 2.6.1.1 | WP_087065610.1 or WP_087065807.1 or WP_087066237.1 | -
Aspartate semialdehyde dehydrogenase  irreversible | 4-Phospho-L-aspartate + H+ + NADPH → L-Aspartate 4-semialdehyde + NADP+ + Phosphate | cytosol | 1.2.1.11 | WP_087065690.1 | -
L-asparaginase | L-Asparagine + H2O → L-Aspartate + Ammonium | cytosol | 3.5.1.38 | WP_087065458.1 | -
Asparagine synthase (glutamine-hydrolysing) | L-Aspartate + ATP + L-Glutamine + H2O → AMP + L-Asparagine + L-Glutamate + H+ + Diphosphate | cytosol | 6.3.5.4 | WP_087064993.1 | -

Genes: WP_087064335.1, WP_087064730.1, WP_087065807.1, WP_087066153.1, WP_087065690.1, WP_087065458.1, WP_087064993.1, WP_087065610.1, WP_087066237.1